One subsystem of Gemmobacter-aquarius (paromita98/RECONSTRUCTION-OF-GENOME-SCALE-METABOLIC-MODEL), a genome-scale metabolic model of Paragemmobacter aquarius: 4 reactions and 2 genes.

1. chorismate pyruvate-lyase (amino-accepting; anthranilate-forming), EC 4.1.3.27
   NH3 + Chorismate → H2O + H+ + Pyruvate + Anthranilate  (cytosol)
   Genes: NZ_CP028918_1_1537435_1536854 and NZ_CP028918_1_1540438_1539020

2. Anthranilate:CoA ligase (AMP-forming), EC 6.2.1.32
   ATP + CoA + Anthranilate → PPi + AMP + Anthranilyl-CoA  (cytosol)

3. Chorismate pyruvate-lyase (amino-accepting), EC 4.1.3.27
   L-Glutamine + Chorismate → H+ + Pyruvate + L-Glutamate + Anthranilate  (cytosol)
   Genes: NZ_CP028918_1_1537435_1536854 and NZ_CP028918_1_1540438_1539020

4. N-Methylanthranilate:CoA ligase (AMP-forming), EC 6.2.1.32
   ATP + CoA + N-Methylanthranilate → PPi + AMP + N-Methylanthraniloyl-CoA  (cytosol)

Subsystem: 4-hydroxy-2(1H)-quinolone biosynthesis